Organism: Trifolium pratense
Source: MapMan bin assignment (PLAZA 5.0)

P-aminobenzoate biosynthesis (3):
TPR.G1941, TPR.G7955, TPR.G20040

Pterin biosynthesis (7):
TPR.G22229, TPR.G25788, TPR.G29156, TPR.G29158, TPR.G29259, TPR.G31568, TPR.G33571

Bifunctional dihydropterin diphosphokinase and dihydropteroate synthase (2):
TPR.G23155, TPR.G23738

Dihydrofolate synthetase (1):
TPR.G33293

Dihydrofolate reductase (2):
TPR.G30521, TPR.G32203

Folyl-polyglutamate synthetase (3):
TPR.G25838, TPR.G10326, TPR.G19653

(THF) interconversions (13):
TPR.G10403, TPR.G19166, TPR.G25524, TPR.G25819, TPR.G28004, TPR.G30222, TPR.G33554, TPR.G36038, TPR.G37260, TPR.G39968, TPR.G40183, TPR.G40184, TPR.G9621

Gamma-glutamyl hydrolase (1):
TPR.G16064

Deformylase (2):
TPR.G18144, TPR.G23384

MapMan bin: Coenzyme metabolism > tetrahydrofolate metabolism
Identifier: 7.5
Parent bin: Coenzyme metabolism
Child terms with annotated genes: Coenzyme metabolism > tetrahydrofolate metabolism > p-aminobenzoate biosynthesis (3); Coenzyme metabolism > tetrahydrofolate metabolism > pterin biosynthesis (7); Coenzyme metabolism > tetrahydrofolate metabolism > bifunctional dihydropterin diphosphokinase and dihydropteroate synthase (2); Coenzyme metabolism > tetrahydrofolate metabolism > dihydrofolate synthetase (1); Coenzyme metabolism > tetrahydrofolate metabolism > dihydrofolate reductase (2); Coenzyme metabolism > tetrahydrofolate metabolism > folyl-polyglutamate synthetase (3); Coenzyme metabolism > tetrahydrofolate metabolism > tetrahydrofolate (THF) interconversions (13); Coenzyme metabolism > tetrahydrofolate metabolism > gamma-glutamyl hydrolase (GGH) (1); Coenzyme metabolism > tetrahydrofolate metabolism > tetrahydrofolate deformylase (PURU) (2)
